Cell cycle organisation > mitosis and meiosis > chromosome segregation > centromere assembly and maintenance
Pisum sativum, MapMan bin assignment (PLAZA 5.0)

Identifier: 13.3.2.2
Parent bin: Cell cycle organisation > mitosis and meiosis > chromosome segregation
Child terms with annotated genes: Cell cycle organisation > mitosis and meiosis > chromosome segregation > centromere assembly and maintenance > chromosome passenger complex (CPC) (8); Cell cycle organisation > mitosis and meiosis > chromosome segregation > centromere assembly and maintenance > centromere maintenance factor (GIP) (1); Cell cycle organisation > mitosis and meiosis > chromosome segregation > centromere assembly and maintenance > CENH3-recruitment factor (KNL2/Mis18) (1)

Cell cycle organisation > mitosis and meiosis > chromosome segregation > centromere assembly and maintenance > chromosome passenger complex (CPC) (8):
- Psat2g132080
- Psat2g132120
- Psat2g146680
- Psat2g176760
- Psat4g139880
- Psat4g139920
- Psat4g149680
- Psat6g230520

Cell cycle organisation > mitosis and meiosis > chromosome segregation > centromere assembly and maintenance > centromere maintenance factor (GIP) (1):
- Psat0s1206g0080

Cell cycle organisation > mitosis and meiosis > chromosome segregation > centromere assembly and maintenance > CENH3-recruitment factor (KNL2/Mis18) (1):
Psat0s2930g0080
